Tp57577_TGAC_v2_gene18831 targets
Trifolium pratense, PlantRegMap

Method: promoter motif matches that lie in conserved elements or pass the FunTFBS conservation filter

Targets with a functional binding site (FunTFBS) (14):
Tp57577_TGAC_v2_gene10272, Tp57577_TGAC_v2_gene10723, Tp57577_TGAC_v2_gene11756, Tp57577_TGAC_v2_gene12940, Tp57577_TGAC_v2_gene14878, Tp57577_TGAC_v2_gene16659, Tp57577_TGAC_v2_gene25064, Tp57577_TGAC_v2_gene25198, Tp57577_TGAC_v2_gene25437, Tp57577_TGAC_v2_gene26869, Tp57577_TGAC_v2_gene31781, Tp57577_TGAC_v2_gene39239, Tp57577_TGAC_v2_gene5432, Tp57577_TGAC_v2_gene5952

Targets with a motif in a conserved element (77):
Tp57577_TGAC_v2_gene10128, Tp57577_TGAC_v2_gene10353, Tp57577_TGAC_v2_gene10521, Tp57577_TGAC_v2_gene10549, Tp57577_TGAC_v2_gene11322, Tp57577_TGAC_v2_gene11641, Tp57577_TGAC_v2_gene11795, Tp57577_TGAC_v2_gene12090, Tp57577_TGAC_v2_gene12099, Tp57577_TGAC_v2_gene12237, Tp57577_TGAC_v2_gene12506, Tp57577_TGAC_v2_gene13180, Tp57577_TGAC_v2_gene13932, Tp57577_TGAC_v2_gene1399, Tp57577_TGAC_v2_gene14025, Tp57577_TGAC_v2_gene14503, Tp57577_TGAC_v2_gene14517, Tp57577_TGAC_v2_gene1467, Tp57577_TGAC_v2_gene14919, Tp57577_TGAC_v2_gene1509, Tp57577_TGAC_v2_gene15754, Tp57577_TGAC_v2_gene16076, Tp57577_TGAC_v2_gene16807, Tp57577_TGAC_v2_gene1739, Tp57577_TGAC_v2_gene17602,
Tp57577_TGAC_v2_gene18565, Tp57577_TGAC_v2_gene18651, Tp57577_TGAC_v2_gene19506, Tp57577_TGAC_v2_gene2093, Tp57577_TGAC_v2_gene21897, Tp57577_TGAC_v2_gene22801, Tp57577_TGAC_v2_gene23639, Tp57577_TGAC_v2_gene24174, Tp57577_TGAC_v2_gene26783, Tp57577_TGAC_v2_gene27680, Tp57577_TGAC_v2_gene28703, Tp57577_TGAC_v2_gene29112, Tp57577_TGAC_v2_gene29166, Tp57577_TGAC_v2_gene29330, Tp57577_TGAC_v2_gene29648, Tp57577_TGAC_v2_gene29839, Tp57577_TGAC_v2_gene30184, Tp57577_TGAC_v2_gene30700, Tp57577_TGAC_v2_gene30709, Tp57577_TGAC_v2_gene30757, Tp57577_TGAC_v2_gene31382, Tp57577_TGAC_v2_gene32194, Tp57577_TGAC_v2_gene33625, Tp57577_TGAC_v2_gene33675, Tp57577_TGAC_v2_gene3370,
Tp57577_TGAC_v2_gene33862, Tp57577_TGAC_v2_gene3536, Tp57577_TGAC_v2_gene35882, Tp57577_TGAC_v2_gene36038, Tp57577_TGAC_v2_gene3716, Tp57577_TGAC_v2_gene37243, Tp57577_TGAC_v2_gene37316, Tp57577_TGAC_v2_gene38406, Tp57577_TGAC_v2_gene38725, Tp57577_TGAC_v2_gene38983, Tp57577_TGAC_v2_gene39027, Tp57577_TGAC_v2_gene39809, Tp57577_TGAC_v2_gene4061, Tp57577_TGAC_v2_gene4377, Tp57577_TGAC_v2_gene4678, Tp57577_TGAC_v2_gene5383, Tp57577_TGAC_v2_gene570, Tp57577_TGAC_v2_gene5749, Tp57577_TGAC_v2_gene5875, Tp57577_TGAC_v2_gene5922, Tp57577_TGAC_v2_gene6430, Tp57577_TGAC_v2_gene6494, Tp57577_TGAC_v2_gene6651, Tp57577_TGAC_v2_gene7535, Tp57577_TGAC_v2_gene8397,
Tp57577_TGAC_v2_gene8887, Tp57577_TGAC_v2_gene9199
